Monobactam biosynthesis - Flavobacterium commune
KEGG pathway fcm00261
Organism: Flavobacterium commune (Prokaryotes > Bacteria > Bacteroidota > Flavobacterium)
Projected from a reference pathway through KEGG orthologs, so not all of it need apply to this organism.
Class: Metabolism > Biosynthesis of other secondary metabolites

Monobactams are beta-lactam antibiotics containing a monocyclic beta-lactam nucleus, which is structurally different from penicillin and cephalosporin core structures with another fused ring. This diagram shows biosynthesis of nocardicin A, a naturally occurring monobactam, via the pentapeptide formed by condensation of L-4-hydroxyphenylglycine (L-pHPG), L-arginine and L-serine. Other naturally occurring monobactams are also shown but the biosynthetic pathway is not yet fully characterized. Sulfazecin and other 3-aminomonobactamic acid derivatives are derived from serine or threonine, and tabtoxinine-beta-lactam is a phytotoxin. Aztreonam, a synthetic monobactam originally isolated as SQ 26,180 from Chromobacterium violaceum, is the first clinically used monobactam.

Reactions:
  L-Aspartate => 4-Phospho-L-aspartate. ATP + L-Aspartate <=> ADP + 4-Phospho-L-aspartate (R00480, EC 2.7.2.4). Catalysed by aspartate kinase: BIW12_08050; bifunctional aspartokinase / homoserine dehydrogenase 1: BIW12_04190, BIW12_14065.
  Sulfate => Adenylyl sulfate. ATP + Sulfate <=> Diphosphate + Adenylyl sulfate (R00529, EC 2.7.7.4). Catalysed by sulfate adenylyltransferase subunit 1: BIW12_04150; sulfate adenylyltransferase subunit 2: BIW12_04155.
  Pyruvate + L-Aspartate 4-semialdehyde => (2S,4S)-4-Hydroxy-2,3,4,5-tetrahydrodipicolinate. L-Aspartate 4-semialdehyde + Pyruvate <=> (2S,4S)-4-Hydroxy-2,3,4,5-tetrahydrodipicolinate + H2O (R10147, EC 4.3.3.7). Catalysed by 4-hydroxy-tetrahydrodipicolinate synthase: BIW12_06275, BIW12_08630, BIW12_15250.
  (2S,4S)-4-Hydroxy-2,3,4,5-tetrahydrodipicolinate => 2,3,4,5-Tetrahydrodipicolinate. 2,3,4,5-Tetrahydrodipicolinate + NAD+ + H2O <=> (2S,4S)-4-Hydroxy-2,3,4,5-tetrahydrodipicolinate + NADH + H+ (R04198, EC 1.17.1.8). Catalysed by 4-hydroxy-tetrahydrodipicolinate reductase: BIW12_11830.
  (2S,4S)-4-Hydroxy-2,3,4,5-tetrahydrodipicolinate => 2,3,4,5-Tetrahydrodipicolinate. 2,3,4,5-Tetrahydrodipicolinate + NADP+ + H2O <=> (2S,4S)-4-Hydroxy-2,3,4,5-tetrahydrodipicolinate + NADPH + H+ (R04199, EC 1.17.1.8). Catalysed by 4-hydroxy-tetrahydrodipicolinate reductase: BIW12_11830.

Other genes on the map:
  BIW12_04905: aspartate-semialdehyde dehydrogenase [K00133; EC 1.2.1.11]
